Oleispira_sp__MAG_02__testmultiplegenomes_RAST_fbamodel_SEED_model (TheMEMOLab/SalmonMicrobialGenomeAtlas_SMGA): genome-scale metabolic model of Oleispira sp.
File Oleispira_sp._MAG_02__testmultiplegenomes.RAST.fbamodel.sbml in the GitHub repository TheMEMOLab/SalmonMicrobialGenomeAtlas_SMGA.

The model has 1041 reactions, 1158 metabolites and 599 genes. Metabolites by compartment: cytosol_0 944, extracellular_0 214.
The model file names no subsystems; reactions are grouped by the subsystem or pathway that their identifiers have in BiGG, VMH, KEGG or MetaCyc, so a group may be only a fragment of its pathway.

Subsystems (reactions, genes):
- Reactions with no subsystem: 271, 172
- Transport: 125, 61
- Exchange and demand reactions: 109, 0
- Purine metabolism: 52, 45
- Pyrimidine metabolism: 32, 23
- Fatty acid biosynthesis: 26, 10
- Porphyrin and chlorophyll metabolism: 24, 17
- Arginine and proline metabolism: 21, 18
- Lipopolysaccharide biosynthesis: 18, 12
- Glycine, serine and threonine metabolism: 16, 19
- Phenylalanine, tyrosine and tryptophan biosynthesis: 16, 12
- Fatty acid elongation: 14, 10
- Ubiquinone and other terpenoid-quinone biosynthesis: 14, 9
- Glycolysis / Gluconeogenesis: 13, 18
- Cysteine and methionine metabolism: 13, 11
- Pantothenate and CoA biosynthesis: 13, 10
- Alanine, aspartate and glutamate metabolism: 13, 21
- Fatty Acid Degradation: 12, 20
- Lysine biosynthesis: 12, 10
- Valine, leucine and isoleucine degradation: 10, 14
- Folate biosynthesis: 10, 13
- Terpenoid backbone biosynthesis: 10, 7
- Histidine metabolism: 9, 11
- Pentose phosphate pathway: 8, 9
- Nicotinate and nicotinamide metabolism: 8, 9
- Vitamin B6 metabolism: 8, 7
- Glutathione metabolism: 7, 11
- Peptidoglycan biosynthesis: 7, 7
- Valine, leucine and isoleucine biosynthesis: 7, 8
- Pyruvate metabolism: 6, 7
- Riboflavin metabolism: 6, 7
- Nitrogen metabolism: 6, 3
- Methane metabolism: 6, 4
- Amino sugar and nucleotide sugar metabolism: 6, 5
- Glyoxylate and dicarboxylate metabolism: 5, 9
- One carbon pool by folate: 5, 5
- Streptomycin biosynthesis: 5, 2
- molybdenum cofactor biosynthesis: 5, 6
- Citrate cycle (TCA cycle): 4, 4
- Biotin metabolism: 4, 4
- biotin biosynthesis I: 4, 5
- Glycerolipid metabolism: 3, 5
- Glycerophospholipid metabolism: 3, 2
- Carbon fixation in photosynthetic organisms: 3, 4
- superpathway of chorismate metabolism: 3, 2
- D-Glutamine and D-glutamate metabolism: 3, 3
- adenosylcobalamin biosynthesis II (aerobic): 3, 3
- Thiamine metabolism: 3, 3
- beta-Alanine metabolism: 3, 4
- glycerol-3-phosphate to cytochrome bo oxidase electron transfer: 2, 1
- Taurine and hypotaurine metabolism: 2, 5
- Propanoate metabolism: 2, 3
- Fructose and mannose metabolism: 2, 3
- aerobic respiration I (cytochrome c): 2, 4
- Inositol phosphate metabolism: 2, 1
- Sulfur metabolism: 2, 4
- Lysine degradation: 2, 1
- Phenylalanine metabolism: 2, 5
- D-Alanine metabolism: 2, 3
- long-chain fatty acid activation: 2, 1
- Lipid A-core biosynthesis (E. coli K-12): 2, 0
- (aminomethyl)phosphonate degradation: 1, 1
- superoxide radicals degradation: 1, 1
- TCA cycle VII (acetate-producers): 1, 2
- ATP biosynthesis: 1, 10
- Carbon fixation pathways in prokaryotes: 1, 2
- pentose phosphate pathway (oxidative branch) I: 1, 1
- Caprolactam degradation: 1, 1
- superpathway of (Kdo)2-lipid A biosynthesis: 1, 1
- sporopollenin precursors biosynthesis: 1, 1
- Cyanoamino acid metabolism: 1, 1
- L-lysine biosynthesis I: 1, 1
- Pentose and glucuronate interconversions: 1, 2
- Benzoate degradation: 1, 1
- rubber biosynthesis: 1, 1
- glycerol degradation V: 1, 1
- formaldehyde oxidation II (glutathione-dependent): 1, 1
- Butanoate metabolism: 1, 1
- Biosynthesis of unsaturated fatty acids: 1, 1
- Tryptophan metabolism: 1, 0
- ophiobolin F biosynthesis: 1, 1
- phenylmercury acetate degradation: 1, 2
- Carotenoid biosynthesis: 1, 2
- Selenocompound metabolism: 1, 1
- Aminobenzoate degradation: 1, 6
- 9-decynoate biosynthesis: 1, 2
- superpathway of purine nucleotides de novo biosynthesis II: 1, 1
- L-lysine degradation VII: 1, 0
- biotin biosynthesis II: 1, 1
- pyruvate fermentation to acetate and lactate I: 1, 3
- S-methyl-5'-thioadenosine degradation III: 1, 1
- 4-hydroxyphenylacetate degradation: 1, 1
- lipoate biosynthesis and incorporation III (Bacillus): 1, 1
- iron reduction and absorption: 1, 0

Biomass reaction GramNegativeBiomass auto biomass: 0.00280616 2-Demethylmenaquinone 8 + 0.00280616 Zn2+ + 0.00280616 Mn2+ + 0.200831 L-Asparagine + 0.0250106 Peptidoglycan polymer (n subunits) + 40.1102 ATP + 0.246697 L-Arginine + 0.211073 L-Threonine + 0.0908319 UTP + 0.00280616 Cl- + 0.0182969 dATP + 0.0311453 phosphatidylethanolamine dioctadecanoyl + 0.00280616 Pyridoxal phosphate + 0.0841036 CTP + 0.00280616 Heme + 0.00280616 Spermidine + 0.200831 L-Aspartate + 0.0761465 L-Cysteine + 0.00280616 K+ + 0.00280616 S-Adenosyl-L-methionine + 0.0250106 Bactoprenyl diphosphate + 0.179456 L-Serine + 0.00280616 Ca2+ + 0.352233 L-Valine + 0.0250106 core oligosaccharide lipid A + 0.00280616 CoA + 0.0472019 L-Tryptophan + 0.00280616 TPP + 0.00280616 Menaquinone 8 + 0.00280616 fe3 + 0.00280616 NADP + 0.154519 L-Phenylalanine + 0.127801 L-Methionine + 0.219088 L-Glutamine + 0.0311453 Stearoylcardiolipin (B. subtilis) + 0.0792636 L-Histidine + 0.00280616 Siroheme + 0.00280616 Fe2+ + 0.375389 L-Leucine + 0.241799 L-Isoleucine + 0.00280616 GSH + 0.00280616 FAD + 0.00280616 5-Methyltetrahydrofolate + RNA transcription + 0.00280616 BIOT + 0.00280616 Cu2+ + 0.0311453 Phosphatidylglycerol dioctadecanoyl + 0.00280616 10-Formyltetrahydrofolate + 0.427934 L-Alanine + 0.00280616 Co2+ + 0.00280616 UDP-N-acetylglucosamine + 0.00280616 FMN + 0.184355 L-Proline + 0.135407 GTP + 35.5403 H2O + 0.00280616 ACP + Protein biosynthesis + 0.0137467 dCTP + 0.285438 L-Lysine + 0.00280616 Tetrahydrofolate + 0.00280616 Ubiquinone-8 + 0.00280616 Calomide + 0.00280616 Sulfate + 0.00280616 Mg + 0.00280616 Putrescine + 0.0182969 TTP + 0.0137467 dGTP + 0.00280616 NAD + 0.00280616 Riboflavin + 0.50987 Glycine + 0.219088 L-Glutamate + DNA replication + 0.120677 L-Tyrosine => 0.00280616 Dimethylbenzimidazole + 0.00280616 apo-ACP + 0.484605 PPi + 0.00280616 Cobinamide + 40 H+ + 40 ADP + 0.0250106 Peptidoglycan polymer (n-1 subunits) + 39.9972 Phosphate + Biomass